MapMan bin: Lipid metabolism > fatty acid biosynthesis > endoplasmic reticulum-localized fatty acid elongase (FAE) system > fatty acid elongation complex > condensing enzyme activities > 3-ketoacyl-CoA synthase (KCS)
Species: Daucus carota
Database: MapMan bin assignment (PLAZA 5.0)
Identifier: 5.1.6.1.4.1
Parent bin: Lipid metabolism > fatty acid biosynthesis > endoplasmic reticulum-localized fatty acid elongase (FAE) system > fatty acid elongation complex > condensing enzyme activities

Genes assigned to this bin (27):
DCAR_013822, DCAR_030755, DCAR_017199, DCAR_027264, DCAR_030152, DCAR_006013, DCAR_030153, DCAR_017200, DCAR_003337, DCAR_022175, DCAR_004370, DCAR_030754, DCAR_009414, DCAR_030753, DCAR_002980, DCAR_007244, DCAR_030756, DCAR_006238, DCAR_015237, DCAR_005300, DCAR_020976, DCAR_002981, DCAR_030757, DCAR_022888, DCAR_001247,
DCAR_030704, DCAR_014324
